MapMan bin: Cellular respiration > pyruvate oxidation > mitochondrial pyruvate dehydrogenase complex > regulation
Species: Schrenkiella parvula
Database: MapMan bin assignment (PLAZA 5.0)
Identifier: 2.2.1.4
Parent bin: Cellular respiration > pyruvate oxidation > mitochondrial pyruvate dehydrogenase complex
Child terms with annotated genes: Cellular respiration > pyruvate oxidation > mitochondrial pyruvate dehydrogenase complex > regulation > pyruvate dehydrogenase kinase (1)

Cellular respiration > pyruvate oxidation > mitochondrial pyruvate dehydrogenase complex > regulation > pyruvate dehydrogenase kinase (1):
Sp3g05430
